A KEGG organism pathway
Organism: Candidatus Fukatsuia symbiotica (Prokaryotes > Bacteria > Enterobacteria > Fukatsuia)
Derived from the reference map by orthology, which does not show that the pathway is active here.

## Reactions
* Ammonia => L-Glutamine. ATP + L-Glutamate + Ammonia <=> ADP + Orthophosphate + L-Glutamine (R00253, EC 6.3.1.2). Catalysed by glutamine synthetase: glnA (CCS41_08205).
* CO2 => HCO3-. HCO3- + H+ <=> CO2 + H2O (R10092, EC 4.2.1.1). Catalysed by carbonic anhydrase: CCS41_05155.

This pathway is Nitrogen metabolism - Candidatus Fukatsuia symbiotica.
KEGG pathway fsm00910
Class: Metabolism > Energy metabolism

The biological process of the nitrogen cycle is a complex interplay among different microorganisms catalyzing different reactions, where nitrogen is found in various oxidation states ranging from +5 in nitrate to -3 in ammonia. The core nitrogen cycle involves four reduction pathways and two oxidation pathways. Nitrogen fixation is the process of reducing atmospheric molecular nitrogen to ammonia, a biologically useful reduced form incorporated into amino acids and other vital compounds. The ability of fixing atmospheric nitrogen by the nitrogenase enzyme complex is present in restricted prokaryotes (diazotrophs). The other reduction pathways are assimilatory nitrate reduction and dissimilatory nitrate reduction both for conversion to ammonia, and denitrification. Denitrification is a respiration in which nitrate or nitrite is reduced as a terminal electron acceptor under low oxygen or anoxic conditions, producing gaseous nitrogen compounds (N2, NO and N2O) to the atmosphere. The two oxidation pathways are nitrification and anaerobic ammonium oxidation (anammox). Nitrification is the oxidation of ammonia (NH3) with oxygen into nitrite followed by the oxidation of nitrite into nitrate. The first step is performed by ammonia-oxidizing microorganisms (e.g., Nitrosomonas and Nitrosococcus) and the second step by nitrite-oxidizing microorganisms (e.g., Nitrobacter). Anammox is a biochemical process of oxidizing ammonium (NH4+) into dinitrogen gas (N2) using nitrite as an electron acceptor. It occurs in the anammoxosome, a membrane bound compartment inside the cytoplasm, of anammox bacteria (e.g., Planctomycetes).
